Organism: Actinidia chinensis
Source: MapMan bin assignment (PLAZA 5.0)

Genes assigned to this bin (1):
- Actinidia36063

MapMan bin: Protein modification > lipidation > glycophosphatidylinositol (GPI) anchor addition > GPI pre-assembly > phosphoethanolamine transferase-I (PIG-N)
Identifier: 18.3.4.1.6
Parent bin: Protein modification > lipidation > glycophosphatidylinositol (GPI) anchor addition > GPI pre-assembly
